Molybdopterin biosynthesis in Desulfitobacterium chlororespirans DSM 11544

Class: Cofactor biosynthesis. Proteins placed by automatic annotation (unreviewed entries).

Member: molybdopterin molybdotransferase (EC 2.10.1.1). Genes: SAMN02745215_01714 (A0A1M7TAX1), SAMN02745215_01716 (A0A1M7TB04), SAMN02745215_03558 (A0A1M7UE29), SAMN02745215_04193 (A0A1M7UMJ3), SAMN02745215_05177 (A0A1M7UYW3), SAMN02745215_05181 (A0A1M7UZ18)
  adenylyl-molybdopterin + molybdate = Mo-molybdopterin + AMP + H(+) [RHEA:35047]
Member: GTP 3',8-cyclase (EC 4.1.99.22). Genes: moaA (SAMN02745215_00857, A0A1M7SHF2), moaA (SAMN02745215_01585, A0A1M7T5A0)
  GTP + AH2 + S-adenosyl-L-methionine = (8S)-3',8-cyclo-7,8-dihydroguanosine 5'-triphosphate + 5'-deoxyadenosine + L-methionine + A + H(+) [RHEA:49576]
Member: cyclic pyranopterin monophosphate synthase (EC 4.6.1.17). Genes: moaC (SAMN02745215_01586, A0A1M7T5H2)
  (8S)-3',8-cyclo-7,8-dihydroguanosine 5'-triphosphate = cyclic pyranopterin phosphate + diphosphate [RHEA:49580]
Other members. Genes: SAMN02745215_01588 (A0A1M7T5B6), cinA (SAMN02745215_03715, A0A1M7UGE9)
